Organism: Ketogulonicigenium vulgare WSH-001. Proteins placed by automatic annotation (unreviewed entries).

Other members. Genes: KVU_2573 (F9Y8T5)

Pathway: osmoregulated periplasmic glucan (OPG) biosynthesis (glycan metabolism) in Ketogulonicigenium vulgare WSH-001.
